Styrene degradation - Pontivivens ytuae
KEGG pathway poz00643
Organism: Pontivivens ytuae (Prokaryotes > Bacteria > Alphaproteobacteria > Pontivivens)
Genes are placed on KEGG's reference pathway by orthology. The organism may not use every step.
Class: Metabolism > Xenobiotics biodegradation and metabolism

Reactions
* Homogentisate => 4-Maleylacetoacetate. Homogentisate + Oxygen <=> 4-Maleylacetoacetate (R02519, EC 1.13.11.5). Catalysed by homogentisate 1,2-dioxygenase: I0K15_04380.
* 4-Maleylacetoacetate <=> 4-Fumarylacetoacetate (R03181, EC 5.2.1.2). Catalysed by maleylacetoacetate isomerase: maiA (I0K15_07960).
* 4-Fumarylacetoacetate => Fumarate + Acetoacetate. Acetoacetate + Fumarate <=> 4-Fumarylacetoacetate + H2O (R01364, EC 3.7.1.2). Catalysed by fumarylacetoacetate (FAA) hydrolase: I0K15_04400.
* Acrylonitrile => Acrylamide. Acrylamide <=> Acrylonitrile + H2O (R05379, EC 4.2.1.84). Catalysed by nitrile hydratase subunit alpha: nthA (I0K15_20710); nitrile hydratase subunit beta: nthB (I0K15_20715).
* 3-Vinylcatechol => 2-Hydroxy-6-oxoocta-2,4,7-trienoate. 3-Vinylcatechol + Oxygen <=> 2-Hydroxy-6-oxoocta-2,4,7-trienoate (R05404, EC 1.13.11.2). Catalysed by catechol 2,3-dioxygenase: I0K15_20070.
* Phenylacetonitrile => 2-Phenylacetamide. Phenylacetonitrile + H2O <=> 2-Phenylacetamide (R07854, EC 4.2.1.84). Catalysed by nitrile hydratase subunit alpha: nthA; nitrile hydratase subunit beta: nthB.
